Glutathione metabolism in Treponema denticola H 22
Subsystem of AGORA2 Treponema denticola H 22, a genome-scale metabolic model of Treponema denticola H 22, version 2.01. It holds 4 reactions and 3 genes.

1. Alanyl Aminopeptidase (Cys-Gly), EC 3.4.11.1, 3.4.11.2, 3.4.11.23, 3.4.13.-, 3.4.13.18
   L-cysteinylglycine + Water -> L-cysteine + Glycine  (cytosol)
   Genes: HMPREF9726_RS02570 or HMPREF9726_RS08750 or HMPREF9726_RS04730

2. Gamma-Glutamylcysteine Synthetase, EC 6.3.2.2
   ATP + L-cysteine + L-glutamate -> ADP + gamma-L-Glutamyl-L-cysteine + proton + hydrogenphosphate  (cytosol)

3. Glutathione Synthetase, EC 6.3.2.3
   ATP + gamma-L-Glutamyl-L-cysteine + Glycine -> ADP + Reduced glutathione + proton + hydrogenphosphate  (cytosol)

4. Gamma-glutamyltransferase, EC 2.3.2.2
   L-cysteinylglycine + L-glutamate -> Reduced glutathione + Water  (cytosol)